Path2Models BMID000000141554: Biosynthesis of type II polyketide products
Organism: Erwinia tasmaniensis Et1/99
1 reaction and 2 genes.
The model assigns no subsystems; reactions are grouped by the KEGG pathway of their KEGG reaction, so a group may be only a fragment of its pathway. Arrows are two-way because the pipeline did not curate directions.

1. FMNH2:NAD+ oxidoreductase, EC 1.5.1.-, 1.5.1.29, 1.5.1.39, 1.5.1.41, 1.5.1.42
   2 H(+) + NADH(2-) + flavin mononucleotide <=> FMNH2 + NAD(+)  (intracellular)
   Genes: ETA_02440 or ETA_21170

Genes: ETA_02440, ETA_21170